RNA biosynthesis > RNA polymerase III-dependent transcription > TFIIIe transcription factor complex > component RPC82
Helianthus annuus, MapMan bin assignment (PLAZA 5.0)

Identifier: 15.4.5.1
Parent bin: RNA biosynthesis > RNA polymerase III-dependent transcription > TFIIIe transcription factor complex

Genes assigned to this bin (5):
- HanXRQChr06g0163751
- HanXRQChr10g0304161
- HanXRQChr06g0163701
- HanXRQChr06g0163721
- HanXRQChr15g0497081
